One subsystem of AGORA2 Spirosoma linguale DSM 74, a genome-scale metabolic model of Spirosoma linguale DSM 74, version 2.01: 5 reactions and 5 genes.

- GTP + Water → 7,8-dihydroneopterin 3-triphosphate(4-) + Formate + proton in the cytosol. GTP Cyclohydrolase I (EC 3.5.4.16), encoded by 504472.7.1007_1.peg. Rhea 17476; KEGG R00424; MetaNetX MNXR100453.
- 7,8-dihydroneopterin 3-triphosphate(4-) → 6-pyruvoyl-5,6,7,8-tetrahydropterin + triphosphate(5-) in the cytosol. 6-Pyruvoyltetrahydropterin Synthase (EC 4.2.3.12), encoded by g.1845.peg.2257 or g.1845.peg.312. Rhea 22051; KEGG R04286; MetaNetX MNXR103331.
- 4a-hydroxytetrahydrobiopterin → 6,7-dihydrobiopterin + Water in the cytosol. Tetrahydrobiopterin-4A-Carbinolamine Dehydratase, encoded by g.1845.peg.1751. MetaNetX MNXR104802.
- 6,7-dihydrobiopterin + proton + Nicotinamide adenine dinucleotide - reduced → Nicotinamide adenine dinucleotide + 5,6,7,8-tetrahydrobiopterin in the cytosol. 6, 7-Dihydropteridine Reductase (EC 1.5.1.34), encoded by g.1845.peg.1059. MetaNetX MNXR97436.
- 6,7-dihydrobiopterin + proton + Nicotinamide adenine dinucleotide phosphate - reduced → Nicotinamide adenine dinucleotide phosphate + 5,6,7,8-tetrahydrobiopterin in the cytosol. NADPH:6, 7-Dihydropteridine Oxidoreductase Ec:1.5.1.34, encoded by g.1845.peg.1059. MetaNetX MNXR105334.

Subsystem: Tetrahydrobiopterin metabolism